Amine and polyamine biosynthesis

Organism: Amborella trichopoda
Source: Plant Reactome R-ATR-5096066; GO: amine biosynthetic process (GO:0009309)

Inferred computationally, by protein orthology, from the curated rice pathway; names of forms and residue numbers follow that pathway's proteins.

Parent pathway: Metabolism and regulation
Contains the pathways:
- Putrescine biosynthesis I
- Putrescine biosynthesis II
- Spermine biosynthesis
- Spermidine biosynthesis
- Allantoin degradation

Genes (sub-pathways included) (15): AAH, ADC2, ALN, AMTR_s00019p00109640, EMB1873, LOC18422718, LOC18425009, LOC18433507, LOC18434105, LOC18434106, LOC18440320, LOC18447476, NLP1, UAH, UGLYAH